Pathway: Selenocompound metabolism - Buchananella felis
KEGG pathway bfy00450
Organism: Buchananella felis (Prokaryotes > Bacteria > Actinomycetota > Buchananella)
The steps and any description are KEGG's general ones. This genome's genes are matched to them by orthology.
Only part of this genome's gene assignments is listed here.
Class: Metabolism > Metabolism of other amino acids

Reactions:
- Selenohomocysteine => L-Selenomethionine. Selenohomocysteine + 5-Methyltetrahydropteroyltri-L-glutamate <=> L-Selenomethionine + Tetrahydropteroyltri-L-glutamate (R09365, EC 2.1.1.14). Catalysed by 5-methyltetrahydropteroyltriglutamate--homocysteine methyltransferase: metE (ABYF36_04805).
- L-Selenomethionine => Selenomethionyl-tRNA(Met). ATP + L-Selenomethionine + tRNA(Met) <=> AMP + Diphosphate + Selenomethionyl-tRNA(Met) (R04773, EC 6.1.1.10). Catalysed by methionyl-tRNA synthetase: metG (ABYF36_02850).
- Selenite => Hydrogen selenide. Hydrogen selenide + 3 NADP+ + 3 H2O <=> Selenite + 3 NADPH + 5 H+ (R03596, EC 1.8.1.9). Catalysed by thioredoxin reductase (NADPH): trxB (ABYF36_04340).
- Methylselenic acid => Methaneselenol. 2 NADPH + 2 H+ + Methylselenic acid <=> 2 NADP+ + 2 H2O + Methaneselenol (R09372, EC 1.8.1.9). Catalysed by thioredoxin reductase (NADPH): trxB.
